RNA processing > pre-mRNA splicing > U2-type-intron-specific major spliceosome > U5 small nuclear ribonucleoprotein particle (snRNP) > protein factor (snRNP40/U5-40kDa)
Eucalyptus grandis, MapMan bin assignment (PLAZA 5.0)

Identifier: 16.2.1.4.3
Parent bin: RNA processing > pre-mRNA splicing > U2-type-intron-specific major spliceosome > U5 small nuclear ribonucleoprotein particle (snRNP)

Genes assigned to this bin (2):
- Eucgr.L00018
- LOC104428012 (U5 small nuclear ribonucleoprotein 40 kDa protein)
